Galactose metabolism in Streptomyces catenulae NRRL B 2342
Subsystem of EMBL GEMs Streptomyces catenulae NRRL B 2342, a genome-scale metabolic model of Streptomyces catenulae NRRL B 2342. It holds 3 reactions and 1 gene.
The model file names no subsystems; reactions are grouped by the subsystem or pathway that their identifiers have in BiGG, VMH, KEGG or MetaCyc, so a group may be only a fragment of its pathway.

1. Galactose 1 phosphate uridylyltransferase, EC 2.7.7.64
   Alpha-D-Galactose 1-phosphate + H+ + UTP <=> Diphosphate + UDPgalactose  (cytosol)
   Genes: WP_030282094.1

2. Beta-glucuronidase (tryptophanyl)
   H2O + Tryptophanyl-beta-D-glucuronide => D-Glucuronate + H+ + L-Tryptophan  (cytosol)

3. Glucuronosyltransferase (tryptophanyl)
   L-Tryptophan + UDP-D-glucuronate <=> UDP + Tryptophanyl-beta-D-glucuronide  (cytosol)